Vancomycin resistance - Sanguibacter keddieii
KEGG pathway ske01502
Organism: Sanguibacter keddieii (Prokaryotes > Bacteria > Actinomycetota > Sanguibacter)
Genes are placed on KEGG's reference pathway by orthology. The organism may not use every step.
Class: Human Diseases > Drug resistance: antimicrobial

Interactions and regulation (reference wiring, genes placed by orthology)
* Vancomycin is linked to Sked_26830 [vanSAc] (relation type not given).
* Sked_26830 [vanSAc] activates Sked_26840 [vanRAc] by phosphorylation.
* Sked_26840 [vanRAc] induces expression of Sked_26850 [vanY]/Sked_09610 [vanY]/Sked_07970 [vanY].

Genes
* Sked_26830: signal transduction histidine kinase [K18351; EC 2.7.13.3]
* Sked_26840: response regulator with CheY-like receiver domain and winged-helix DNA-binding domain [K18352]
* Sked_11160: D-alanine--D-alanine ligase [K01921; EC 6.3.2.4]
* Sked_37970: D-alanine--D-alanine ligase [K01921; EC 6.3.2.4]
* Sked_29250: alanine racemase [K01775; EC 5.1.1.1]
* Sked_22840: UDP-N-acetylmuramoyl-tripeptide--D-alanyl-D-alanine ligase [K01929; EC 6.3.2.10]
* Sked_22830: Phospho-N-acetylmuramoyl-pentapeptide-transferase [K01000; EC 2.7.8.13]
* Sked_04570: Phospho-N-acetylmuramoyl-pentapeptide-transferase [K01000; EC 2.7.8.13]
* Sked_22800: UDP-N-acetylglucosamine--N-acetylmuramyl-(pentapeptide) pyrophosphoryl-undecaprenol N-acetylglucosamine transferase [K02563; EC 2.4.1.227]
* Sked_26850: D-alanyl-D-alanine carboxypeptidase [K07260; EC 3.4.17.14]
* Sked_09610: D-alanyl-D-alanine carboxypeptidase [K07260; EC 3.4.17.14]
* Sked_07970: D-alanyl-D-alanine carboxypeptidase [K07260; EC 3.4.17.14]
